Cysteine biosynthesis in Mariniplasma anaerobium Mahy22

Genome GCF_016865445.1 (Mycoplasmota); 2 of 8 orthologous groups present.

- CysE, Serine acetyltransferase (COG1045; EC 2.3.1.30): MPAN_RS02205 (WP_231756801.1, 156 aa)
- CysK, Cysteine synthase (COG0031; EC 2.5.1.47): MPAN_RS02200 (WP_176239974.1, 308 aa), MPAN_RS04340 (WP_176239808.1, 464 aa), MPAN_RS08215 (WP_176239366.1, 454 aa)
Not found in this genome: CysN (COG2895), MET3 (COG2046), CysC (COG0529), CysH (COG0175), CysJ (COG0369), CysI (COG0155)
